Adenosylcobalamin biosynthesis in Mesorhizobium muleiense

Class: Cofactor biosynthesis. Proteins placed by automatic annotation (unreviewed entries).

Sub-pathway: cob(II)yrinate a,c-diamide from precorrin-2 (aerobic route)
Step 9 of 10: hydrogenobyrinic acid a,c-diamide synthase (glutamine-hydrolyzing) (EC 6.3.5.9). Genes: cobB (SAMN05428953_107150, A0A1G8UZ92)
  hydrogenobyrinate + 2 L-glutamine + 2 ATP + 2 H2O = hydrogenobyrinate a,c-diamide + 2 L-glutamate + 2 ADP + 2 phosphate + 2 H(+) [RHEA:12544]

Sub-pathway: adenosylcobalamin from cob(II)yrinate a,c-diamide
Step 2 of 7: corrinoid adenosyltransferase (EC 2.5.1.17). Genes: SAMN05428953_107218 (A0A1G8V5X7), SAMN05428953_12969 (A0A1G9I9G6)
  2 cob(II)yrinate a,c diamide + reduced [electron-transfer flavoprotein] + 2 ATP = 2 adenosylcob(III)yrinate a,c-diamide + 2 triphosphate + oxidized [electron-transfer flavoprotein] + 3 H(+) [RHEA:11528]
  2 cob(II)alamin + reduced [electron-transfer flavoprotein] + 2 ATP = 2 adenosylcob(III)alamin + 2 triphosphate + oxidized [electron-transfer flavoprotein] + 3 H(+) [RHEA:28671]
Step 5 of 7: adenosylcobinamide-phosphate guanylyltransferase (EC 2.7.7.62); adenosylcobinamide kinase (EC 2.7.1.156). Genes: SAMN05428953_107217 (A0A1G8V8F0)
  adenosylcob(III)inamide phosphate + GTP + H(+) = adenosylcob(III)inamide-GDP + diphosphate [RHEA:22712]
  adenosylcob(III)inamide + GTP = adenosylcob(III)inamide phosphate + GDP + H(+) [RHEA:15765]
  adenosylcob(III)inamide + ATP = adenosylcob(III)inamide phosphate + ADP + H(+) [RHEA:15769]
Step 7 of 7: adenosylcobinamide-GDP ribazoletransferase (EC 2.7.8.26). Genes: cobS (SAMN05428953_107149, A0A1G8V1M4)
  alpha-ribazole + adenosylcob(III)inamide-GDP = adenosylcob(III)alamin + GMP + H(+) [RHEA:16049]
  alpha-ribazole 5'-phosphate + adenosylcob(III)inamide-GDP = adenosylcob(III)alamin 5'-phosphate + GMP + H(+) [RHEA:23560]

Not placed at a step:
Member: threonine-phosphate decarboxylase (EC 4.1.1.81). Genes: SAMN05428953_107220 (A0A1G8V6C9)
  O-phospho-L-threonine + H(+) = (R)-1-aminopropan-2-yl phosphate + CO2 [RHEA:11492]
Other members. Genes: SAMN05428953_107152 (A0A1G8UZB3), SAMN05428953_107155 (A0A1G8UZM0), SAMN05428953_107154 (A0A1G8UZM6), SAMN05428953_107156 (A0A1G8V0E7), SAMN05428953_107158 (A0A1G8V0L4), SAMN05428953_107157 (A0A1G8V2H4), cobD (SAMN05428953_107219, A0A1G8V619), cobQ (SAMN05428953_1264, A0A1G9GY27)
